Organism: Pyrrhoderma noxium. Proteins placed by automatic annotation (unreviewed entries).

Sub-pathway: NAD(+) from deamido-NAD(+) (L-Gln route)
Step 1 of 1: NAD(+) synthase (glutamine-hydrolyzing) (EC 6.3.5.1). Genes: PNOK_0511200 (A0A286UKT7)
  deamido-NAD(+) + L-glutamine + ATP + H2O = L-glutamate + AMP + diphosphate + NAD(+) + H(+) [RHEA:24384]

Sub-pathway: nicotinate D-ribonucleotide from nicotinate
Step 1 of 1: nicotinate phosphoribosyltransferase (EC 6.3.4.21). Genes: PNOK_0109600 (A0A286UWR9)
  5-phospho-alpha-D-ribose 1-diphosphate + nicotinate + ATP + H2O = nicotinate beta-D-ribonucleotide + ADP + phosphate + diphosphate [RHEA:36163]

Sub-pathway: quinolinate from L-kynurenine
Step 1 of 3: kynurenine 3-monooxygenase (EC 1.14.13.9). Genes: BNA4 (PNOK_0070300, A0A286UW13), BNA4 (PNOK_0136200, A0A286UXN7)
  L-kynurenine + NADPH + O2 + H(+) = 3-hydroxy-L-kynurenine + NADP(+) + H2O [RHEA:20545]
Step 2 of 3: kynureninase (EC 3.7.1.3). Genes: BNA5 (PNOK_0136300, A0A286UXV8)
  L-kynurenine + H2O = anthranilate + L-alanine + H(+) [RHEA:16813]
  3-hydroxy-L-kynurenine + H2O = 3-hydroxyanthranilate + L-alanine + H(+) [RHEA:25143]
Step 3 of 3: 3-hydroxyanthranilate 3,4-dioxygenase (EC 1.13.11.6). Genes: BNA1 (PNOK_0617000, A0A286UDT7)
  3-hydroxyanthranilate + O2 = (2Z,4Z)-2-amino-3-carboxymuconate 6-semialdehyde [RHEA:17953]

Sub-pathway: nicotinate D-ribonucleotide from quinolinate
Step 1 of 1: nicotinate-nucleotide diphosphorylase (carboxylating) (EC 2.4.2.19). Genes: PNOK_0310100 (A0A286ULV3)
  nicotinate beta-D-ribonucleotide + CO2 + diphosphate = quinolinate + 5-phospho-alpha-D-ribose 1-diphosphate + 2 H(+) [RHEA:12733]

Pathway: NAD(+) biosynthesis (cofactor biosynthesis) in Pyrrhoderma noxium.
